Thiamine diphosphate biosynthesis in Novosphingobium nitrogenifigens DSM 19370

Class: Cofactor biosynthesis. Proteins placed by automatic annotation (unreviewed entries).

Sub-pathway: thiamine phosphate from 4-amino-2-methyl-5-diphosphomethylpyrimidine and 4-methyl-5-(2-phosphoethyl)-thiazole
Step 1 of 1: thiamine phosphate synthase (EC 2.5.1.3). Genes: thiE (Y88_0708, F1Z9U1)
  2-(2-carboxy-4-methylthiazol-5-yl)ethyl phosphate + 4-amino-2-methyl-5-(diphosphooxymethyl)pyrimidine + 2 H(+) = thiamine phosphate + CO2 + diphosphate [RHEA:47848]
  4-methyl-5-(2-phosphooxyethyl)-thiazole + 4-amino-2-methyl-5-(diphosphooxymethyl)pyrimidine + H(+) = thiamine phosphate + diphosphate [RHEA:22328]
  2-[(2R,5Z)-2-carboxy-4-methylthiazol-5(2H)-ylidene]ethyl phosphate + 4-amino-2-methyl-5-(diphosphooxymethyl)pyrimidine + 2 H(+) = thiamine phosphate + CO2 + diphosphate [RHEA:47844]

Sub-pathway: thiamine diphosphate from thiamine phosphate
Step 1 of 1: thiamine-phosphate kinase (EC 2.7.4.16). Genes: thiL (Y88_3599, F1ZDG9)
  thiamine phosphate + ATP = thiamine diphosphate + ADP [RHEA:15913]

Not placed at a step:
Member: phosphomethylpyrimidine synthase (EC 4.1.99.17). Genes: thiC (Y88_0602, F1ZA47)
  5-amino-1-(5-phospho-beta-D-ribosyl)imidazole + S-adenosyl-L-methionine = 4-amino-2-methyl-5-(phosphooxymethyl)pyrimidine + CO + 5'-deoxyadenosine + formate + L-methionine + 3 H(+) [RHEA:24840]
Member: thiazole synthase (EC 2.8.1.10). Genes: thiG (Y88_2834, F1Z4D4)
  [ThiS sulfur-carrier protein]-C-terminal-Gly-aminoethanethioate + 2-iminoacetate + 1-deoxy-D-xylulose 5-phosphate = [ThiS sulfur-carrier protein]-C-terminal Gly-Gly + 2-[(2R,5Z)-2-carboxy-4-methylthiazol-5(2H)-ylidene]ethyl phosphate + 2 H2O + H(+) [RHEA:26297]
Other members. Genes: Y88_3505 (F1ZDW6)
